Organism: Planotetraspora mira. Proteins placed by automatic annotation (unreviewed entries).

Sub-pathway: L-cysteine from L-homocysteine and L-serine
Step 1 of 2: cystathionine beta-synthase (EC 4.2.1.22). Genes: Pmi06nite_32670 (A0A8J3X6R1)
  L-homocysteine + L-serine = L,L-cystathionine + H2O [RHEA:10112]

Pathway: L-cysteine biosynthesis (amino-acid biosynthesis) in Planotetraspora mira.
